L-arabinan degradation in Asanoa ishikariensis

Class: Glycan metabolism. Proteins placed by automatic annotation (unreviewed entries).

Other members. Genes: SAMN05421684_8358 (A0A1H3UZ94)
